Chorismate biosynthesis in Hydrogenibacillus schlegelii

Class: Metabolic intermediate biosynthesis. Proteins placed by automatic annotation (unreviewed entries).

Sub-pathway: chorismate from D-erythrose 4-phosphate and phosphoenolpyruvate
Step 2 of 7: 3-dehydroquinate synthase (EC 4.2.3.4). Genes: aroB (SA87_11610, A0A179IU96)
  7-phospho-2-dehydro-3-deoxy-D-arabino-heptonate = 3-dehydroquinate + phosphate [RHEA:21968]
Step 5 of 7: shikimate kinase (EC 2.7.1.71). Genes: aroK (SA87_03045, A0A179INB1)
  shikimate + ATP = 3-phosphoshikimate + ADP + H(+) [RHEA:13121]
Step 6 of 7: 3-phosphoshikimate 1-carboxyvinyltransferase (EC 2.5.1.19). Genes: aroA (SA87_00655, A0A179IM58)
  3-phosphoshikimate + phosphoenolpyruvate = 5-O-(1-carboxyvinyl)-3-phosphoshikimate + phosphate [RHEA:21256]
Step 7 of 7: chorismate synthase (EC 4.2.3.5). Genes: aroC (SA87_11615, A0A132NCQ1)
  5-O-(1-carboxyvinyl)-3-phosphoshikimate = chorismate + phosphate [RHEA:21020]
